Bordetella pertussis H559

Carbohydrate-active enzymes of this genome, by CAZy family (locus or protein name [GenBank protein]).
Taxonomy ID: 520
Lineage: cellular organisms; Bacteria; Pseudomonadati; Pseudomonadota; Betaproteobacteria; Burkholderiales; Alcaligenaceae; Bordetella
Glycoside Hydrolases (GH) in 20 proteins; GlycosylTransferases (GT) in 33 proteins; Carbohydrate Esterases (CE) in 2 proteins; Carbohydrate-Binding Modules (CBM) in 7 proteins

GH3
  RD10_09475 [AMS91259.1]
GH13
  RD10_12860 [AMS91837.1]
  RD10_12865 [AMS93174.1]
  RD10_12895 [AMS93175.1]
GH23
  RD10_14180 [AMS92058.1]
  RD10_03885 [AMS93050.1]
GH23+CBM50+CBM50
  RD10_03195 [AMS90193.1]
GH24
  RD10_15945 [AMS92356.1]
GH31
  RD10_05380 [AMS90567.1]
GH73
  RD10_12615 (FlgJ) [AMS91796.1]
GH102
  RD10_02925 [AMS90150.1]
GH103
  RD10_14705 [AMS92137.1]
  RD10_10645 [AMS91460.1]
GHnc
  RD10_09130 [AMS91204.1]
  RD10_02520 [AMS90085.1]
  RD10_08390 [AMS91088.1]
GT2
  RD10_03080 [AMS90178.1]
  RD10_11420 [AMS91587.1]
  RD10_17390 [AMS92610.1]
  RD10_08860 [AMS91161.1]
  RD10_07905 (fragment) [AMS93097.1]
GT4
  RD10_03520 [AMS90249.1]
  RD10_00435 [AMS89717.1]
  RD10_03930 [AMS90321.1]
  RD10_03540 [AMS90253.1]
  RD10_00450 [AMS89720.1]
  RD10_00920 [AMS89800.1]
  RD10_03530 [AMS90251.1]
  RD10_03535 [AMS90252.1]
  RD10_11415 [AMS91586.1]
  RD10_11400 [AMS91583.1]
  RD10_18865 [AMS92869.1]
  RD10_11430 [AMS91589.1]
  RD10_07925 (TviE) [AMS91012.1]
GT9
  RD10_11385 [AMS91580.1]
  RD10_00475 [AMS93004.1]
GT19
  RD10_12355 [AMS91752.1]
GT28
  RD10_04225 [AMS90368.1]
GT30
  RD10_00480 [AMS89725.1]
GT51
  RD10_01005 [AMS89814.1]
  RD10_14850 [AMS92162.1]
  RD10_17860 [AMS92696.1]
  RD10_05680 [AMS93070.1]
GT104
  RD10_09110 [AMS91200.1]
GT107+GT107
  RD10_07950 [AMS91017.1]
GT119
  RD10_04220 [AMS90367.1]
  RD10_17595 [AMS92646.1]
GT121
  RD10_07080 [AMS90859.1]
GTnc
  RD10_07075 [AMS90858.1]
CE4+GH153
  RD10_08865 [AMS91162.1]
CE11
  RD10_04255 [AMS90374.1]
CBM48+GH13
  RD10_12880 [AMS91840.1]
  RD10_12875 [AMS91839.1]
  RD10_12870 [AMS91838.1]
CBM50
  RD10_04745 [AMS90457.1]
  RD10_00830 [AMS89784.1]
  RD10_10770 [AMS91482.1]